# Cytoskeleton organisation > nuclear dynamics > nuclear envelope to cytoskeleton bridging

Organism: Digitaria exilis
Source: MapMan bin assignment (PLAZA 5.0)

Cytoskeleton organisation > nuclear dynamics > nuclear envelope to cytoskeleton bridging > actin cytoskeleton connecting factor (SINE) (2):
Dexi8A01G0013280 Dexi8B01G0012000

Identifier: 20.4.1
Parent bin: Cytoskeleton organisation > nuclear dynamics
Child terms with annotated genes: Cytoskeleton organisation > nuclear dynamics > nuclear envelope to cytoskeleton bridging > actin cytoskeleton connecting factor (SINE) (2)
